Organism: Alistipes shahii WAL 8301. Proteins placed by automatic annotation (unreviewed entries).

Sub-pathway: 7,8-dihydroneopterin triphosphate from GTP
Step 1 of 1: GTP cyclohydrolase I (EC 3.5.4.16). Genes: folE (AL1_16150, D4IM53)
  GTP + H2O = 7,8-dihydroneopterin 3'-triphosphate + formate + H(+) [RHEA:17473]

Pathway: 7,8-dihydroneopterin triphosphate biosynthesis (cofactor biosynthesis) in Alistipes shahii WAL 8301.
